Organism: Danio rerio
Source: CellChatDB

Ligand -> receptor pairs (+ joins subunits):
col1a1b -> cd44a (ecm-receptor; KEGG: mmu04512)
col1a1b -> cd44b (ecm-receptor; KEGG: mmu04512)
col1a1a -> cd44a (ecm-receptor; KEGG: mmu04512)
col1a1a -> cd44b (ecm-receptor; KEGG: mmu04512)
col1a2 -> cd44a (ecm-receptor; KEGG: mmu04512)
col1a2 -> cd44b (ecm-receptor; KEGG: mmu04512)
col2a1a -> cd44a (ecm-receptor; KEGG: mmu04512)
col2a1a -> cd44b (ecm-receptor; KEGG: mmu04512)
col2a1b -> cd44a (ecm-receptor; KEGG: mmu04512)
col2a1b -> cd44b (ecm-receptor; KEGG: mmu04512)
col4a1 -> cd44a (ecm-receptor; KEGG: mmu04512)
col4a1 -> cd44b (ecm-receptor; KEGG: mmu04512)
col4a2 -> cd44a (ecm-receptor; KEGG: mmu04512)
col4a2 -> cd44b (ecm-receptor; KEGG: mmu04512)
col4a4 -> cd44a (ecm-receptor; KEGG: mmu04512)
col4a4 -> cd44b (ecm-receptor; KEGG: mmu04512)
col6a1 -> cd44a (ecm-receptor; KEGG: mmu04512)
col6a1 -> cd44b (ecm-receptor; KEGG: mmu04512)
col6a2 -> cd44a (ecm-receptor; KEGG: mmu04512)
col6a2 -> cd44b (ecm-receptor; KEGG: mmu04512)
col6a3 -> cd44a (ecm-receptor; KEGG: mmu04512)
col6a3 -> cd44b (ecm-receptor; KEGG: mmu04512)
col6a4a -> cd44a (ecm-receptor; KEGG: mmu04512)
col6a4a -> cd44b (ecm-receptor; KEGG: mmu04512)
si:ch211-62a1.3 -> cd44a (ecm-receptor; KEGG: mmu04512)
si:ch211-62a1.3 -> cd44b (ecm-receptor; KEGG: mmu04512)
col9a1b -> cd44a (ecm-receptor; KEGG: mmu04512)
col9a1b -> cd44b (ecm-receptor; KEGG: mmu04512)
col9a1a -> cd44a (ecm-receptor; KEGG: mmu04512)
col9a1a -> cd44b (ecm-receptor; KEGG: mmu04512)
col9a2 -> cd44a (ecm-receptor; KEGG: mmu04512)
col9a2 -> cd44b (ecm-receptor; KEGG: mmu04512)
col9a3 -> cd44a (ecm-receptor; KEGG: mmu04512)
col9a3 -> cd44b (ecm-receptor; KEGG: mmu04512)
col1a1b -> sdc4 (ecm-receptor; KEGG: mmu04512)
col1a1a -> sdc4 (ecm-receptor; KEGG: mmu04512)
col1a2 -> sdc4 (ecm-receptor; KEGG: mmu04512)
col2a1a -> sdc4 (ecm-receptor; KEGG: mmu04512)
col2a1b -> sdc4 (ecm-receptor; KEGG: mmu04512)
col4a1 -> sdc4 (ecm-receptor; KEGG: mmu04512)
col4a2 -> sdc4 (ecm-receptor; KEGG: mmu04512)
col4a4 -> sdc4 (ecm-receptor; KEGG: mmu04512)
col6a1 -> sdc4 (ecm-receptor; KEGG: mmu04512)
col6a2 -> sdc4 (ecm-receptor; KEGG: mmu04512)
col6a3 -> sdc4 (ecm-receptor; KEGG: mmu04512)
col6a4a -> sdc4 (ecm-receptor; KEGG: mmu04512)
si:ch211-62a1.3 -> sdc4 (ecm-receptor; KEGG: mmu04512)
col9a1b -> sdc4 (ecm-receptor; KEGG: mmu04512)
col9a1a -> sdc4 (ecm-receptor; KEGG: mmu04512)
col9a2 -> sdc4 (ecm-receptor; KEGG: mmu04512)
col9a3 -> sdc4 (ecm-receptor; KEGG: mmu04512)
col1a1b -> ITGA1_ITGB1 (ecm-receptor; KEGG: mmu04512)
col1a1a -> ITGA1_ITGB1 (ecm-receptor; KEGG: mmu04512)
col1a2 -> ITGA1_ITGB1 (ecm-receptor; KEGG: mmu04512)
col2a1a -> ITGA1_ITGB1 (ecm-receptor; KEGG: mmu04512)
col2a1b -> ITGA1_ITGB1 (ecm-receptor; KEGG: mmu04512)
col4a1 -> ITGA1_ITGB1 (ecm-receptor; KEGG: mmu04512)
col4a2 -> ITGA1_ITGB1 (ecm-receptor; KEGG: mmu04512)
col4a4 -> ITGA1_ITGB1 (ecm-receptor; KEGG: mmu04512)
col6a1 -> ITGA1_ITGB1 (ecm-receptor; KEGG: mmu04512)
col6a2 -> ITGA1_ITGB1 (ecm-receptor; KEGG: mmu04512)
col6a3 -> ITGA1_ITGB1 (ecm-receptor; KEGG: mmu04512)
col6a4a -> ITGA1_ITGB1 (ecm-receptor; KEGG: mmu04512)
si:ch211-62a1.3 -> ITGA1_ITGB1 (ecm-receptor; KEGG: mmu04512)
col9a1b -> ITGA1_ITGB1 (ecm-receptor; KEGG: mmu04512)
col9a1a -> ITGA1_ITGB1 (ecm-receptor; KEGG: mmu04512)
col9a2 -> ITGA1_ITGB1 (ecm-receptor; KEGG: mmu04512)
col9a3 -> ITGA1_ITGB1 (ecm-receptor; KEGG: mmu04512)
col1a1b -> ITGA2_ITGB1 (ecm-receptor; KEGG: mmu04512)
col1a1a -> ITGA2_ITGB1 (ecm-receptor; KEGG: mmu04512)
col1a2 -> ITGA2_ITGB1 (ecm-receptor; KEGG: mmu04512)
col2a1a -> ITGA2_ITGB1 (ecm-receptor; KEGG: mmu04512)
col2a1b -> ITGA2_ITGB1 (ecm-receptor; KEGG: mmu04512)
col4a1 -> ITGA2_ITGB1 (ecm-receptor; KEGG: mmu04512)
col4a2 -> ITGA2_ITGB1 (ecm-receptor; KEGG: mmu04512)
col4a4 -> ITGA2_ITGB1 (ecm-receptor; KEGG: mmu04512)
col6a1 -> ITGA2_ITGB1 (ecm-receptor; KEGG: mmu04512)
col6a2 -> ITGA2_ITGB1 (ecm-receptor; KEGG: mmu04512)
col6a3 -> ITGA2_ITGB1 (ecm-receptor; KEGG: mmu04512)
col6a4a -> ITGA2_ITGB1 (ecm-receptor; KEGG: mmu04512)
si:ch211-62a1.3 -> ITGA2_ITGB1 (ecm-receptor; KEGG: mmu04512)
col9a1b -> ITGA2_ITGB1 (ecm-receptor; KEGG: mmu04512)
col9a1a -> ITGA2_ITGB1 (ecm-receptor; KEGG: mmu04512)
col9a2 -> ITGA2_ITGB1 (ecm-receptor; KEGG: mmu04512)
col9a3 -> ITGA2_ITGB1 (ecm-receptor; KEGG: mmu04512)
col1a1b -> ITGA3_ITGB1 (ecm-receptor; KEGG: mmu04512)
col1a1a -> ITGA3_ITGB1 (ecm-receptor; KEGG: mmu04512)
col1a2 -> ITGA3_ITGB1 (ecm-receptor; KEGG: mmu04512)
col2a1a -> ITGA3_ITGB1 (ecm-receptor; KEGG: mmu04512)
col2a1b -> ITGA3_ITGB1 (ecm-receptor; KEGG: mmu04512)
col4a1 -> ITGA3_ITGB1 (ecm-receptor; KEGG: mmu04512)
col4a2 -> ITGA3_ITGB1 (ecm-receptor; KEGG: mmu04512)
col4a4 -> ITGA3_ITGB1 (ecm-receptor; KEGG: mmu04512)
col6a1 -> ITGA3_ITGB1 (ecm-receptor; KEGG: mmu04512)
col6a2 -> ITGA3_ITGB1 (ecm-receptor; KEGG: mmu04512)
col6a3 -> ITGA3_ITGB1 (ecm-receptor; KEGG: mmu04512)
col6a4a -> ITGA3_ITGB1 (ecm-receptor; KEGG: mmu04512)
si:ch211-62a1.3 -> ITGA3_ITGB1 (ecm-receptor; KEGG: mmu04512)
col9a1b -> ITGA3_ITGB1 (ecm-receptor; KEGG: mmu04512)
col9a1a -> ITGA3_ITGB1 (ecm-receptor; KEGG: mmu04512)
col9a2 -> ITGA3_ITGB1 (ecm-receptor; KEGG: mmu04512)
col9a3 -> ITGA3_ITGB1 (ecm-receptor; KEGG: mmu04512)
col1a1b -> ITGA9_ITGB1 (ecm-receptor; KEGG: mmu04512)
col1a1a -> ITGA9_ITGB1 (ecm-receptor; KEGG: mmu04512)
col1a2 -> ITGA9_ITGB1 (ecm-receptor; KEGG: mmu04512)
col2a1a -> ITGA9_ITGB1 (ecm-receptor; KEGG: mmu04512)
col2a1b -> ITGA9_ITGB1 (ecm-receptor; KEGG: mmu04512)
col4a1 -> ITGA9_ITGB1 (ecm-receptor; KEGG: mmu04512)
col4a2 -> ITGA9_ITGB1 (ecm-receptor; KEGG: mmu04512)
col4a4 -> ITGA9_ITGB1 (ecm-receptor; KEGG: mmu04512)
col6a1 -> ITGA9_ITGB1 (ecm-receptor; KEGG: mmu04512)
col6a2 -> ITGA9_ITGB1 (ecm-receptor; KEGG: mmu04512)
col6a3 -> ITGA9_ITGB1 (ecm-receptor; KEGG: mmu04512)
col6a4a -> ITGA9_ITGB1 (ecm-receptor; KEGG: mmu04512)
si:ch211-62a1.3 -> ITGA9_ITGB1 (ecm-receptor; KEGG: mmu04512)
col9a1b -> ITGA9_ITGB1 (ecm-receptor; KEGG: mmu04512)
col9a1a -> ITGA9_ITGB1 (ecm-receptor; KEGG: mmu04512)
col9a2 -> ITGA9_ITGB1 (ecm-receptor; KEGG: mmu04512)
col9a3 -> ITGA9_ITGB1 (ecm-receptor; KEGG: mmu04512)
col1a1b -> ITGA10_ITGB1 (ecm-receptor; KEGG: mmu04512)
col1a1a -> ITGA10_ITGB1 (ecm-receptor; KEGG: mmu04512)
col1a2 -> ITGA10_ITGB1 (ecm-receptor; KEGG: mmu04512)
col2a1a -> ITGA10_ITGB1 (ecm-receptor; KEGG: mmu04512)
col2a1b -> ITGA10_ITGB1 (ecm-receptor; KEGG: mmu04512)
col4a1 -> ITGA10_ITGB1 (ecm-receptor; KEGG: mmu04512)
col4a2 -> ITGA10_ITGB1 (ecm-receptor; KEGG: mmu04512)
col4a4 -> ITGA10_ITGB1 (ecm-receptor; KEGG: mmu04512)
col6a1 -> ITGA10_ITGB1 (ecm-receptor; KEGG: mmu04512)
col6a2 -> ITGA10_ITGB1 (ecm-receptor; KEGG: mmu04512)
col6a3 -> ITGA10_ITGB1 (ecm-receptor; KEGG: mmu04512)
col6a4a -> ITGA10_ITGB1 (ecm-receptor; KEGG: mmu04512)
si:ch211-62a1.3 -> ITGA10_ITGB1 (ecm-receptor; KEGG: mmu04512)
col9a1b -> ITGA10_ITGB1 (ecm-receptor; KEGG: mmu04512)
col9a1a -> ITGA10_ITGB1 (ecm-receptor; KEGG: mmu04512)
col9a2 -> ITGA10_ITGB1 (ecm-receptor; KEGG: mmu04512)
col9a3 -> ITGA10_ITGB1 (ecm-receptor; KEGG: mmu04512)
col1a1b -> ITGA11_ITGB1 (ecm-receptor; KEGG: mmu04512)
col1a1a -> ITGA11_ITGB1 (ecm-receptor; KEGG: mmu04512)
col1a2 -> ITGA11_ITGB1 (ecm-receptor; KEGG: mmu04512)
col2a1a -> ITGA11_ITGB1 (ecm-receptor; KEGG: mmu04512)
col2a1b -> ITGA11_ITGB1 (ecm-receptor; KEGG: mmu04512)
col4a1 -> ITGA11_ITGB1 (ecm-receptor; KEGG: mmu04512)
col4a2 -> ITGA11_ITGB1 (ecm-receptor; KEGG: mmu04512)
col4a4 -> ITGA11_ITGB1 (ecm-receptor; KEGG: mmu04512)
col6a1 -> ITGA11_ITGB1 (ecm-receptor; KEGG: mmu04512)
col6a2 -> ITGA11_ITGB1 (ecm-receptor; KEGG: mmu04512)
col6a3 -> ITGA11_ITGB1 (ecm-receptor; KEGG: mmu04512)
col6a4a -> ITGA11_ITGB1 (ecm-receptor; KEGG: mmu04512)
si:ch211-62a1.3 -> ITGA11_ITGB1 (ecm-receptor; KEGG: mmu04512)
col9a1b -> ITGA11_ITGB1 (ecm-receptor; KEGG: mmu04512)
col9a1a -> ITGA11_ITGB1 (ecm-receptor; KEGG: mmu04512)
col9a2 -> ITGA11_ITGB1 (ecm-receptor; KEGG: mmu04512)
col9a3 -> ITGA11_ITGB1 (ecm-receptor; KEGG: mmu04512)
col1a1b -> itgav+itgb8 (ecm-receptor; KEGG: mmu04512)
col1a1a -> itgav+itgb8 (ecm-receptor; KEGG: mmu04512)
col1a2 -> itgav+itgb8 (ecm-receptor; KEGG: mmu04512)
col2a1a -> itgav+itgb8 (ecm-receptor; KEGG: mmu04512)
col2a1b -> itgav+itgb8 (ecm-receptor; KEGG: mmu04512)
col4a1 -> itgav+itgb8 (ecm-receptor; KEGG: mmu04512)
col4a2 -> itgav+itgb8 (ecm-receptor; KEGG: mmu04512)
col4a4 -> itgav+itgb8 (ecm-receptor; KEGG: mmu04512)
col6a1 -> itgav+itgb8 (ecm-receptor; KEGG: mmu04512)
col6a2 -> itgav+itgb8 (ecm-receptor; KEGG: mmu04512)
col6a3 -> itgav+itgb8 (ecm-receptor; KEGG: mmu04512)
col6a4a -> itgav+itgb8 (ecm-receptor; KEGG: mmu04512)
si:ch211-62a1.3 -> itgav+itgb8 (ecm-receptor; KEGG: mmu04512)
col9a1b -> itgav+itgb8 (ecm-receptor; KEGG: mmu04512)
col9a1a -> itgav+itgb8 (ecm-receptor; KEGG: mmu04512)
col9a2 -> itgav+itgb8 (ecm-receptor; KEGG: mmu04512)
col9a3 -> itgav+itgb8 (ecm-receptor; KEGG: mmu04512)

Ligand-side genes: col1a1a; col1a1b; col1a2; col2a1a; col2a1b; col4a1; col4a2; col4a4; col6a1; col6a2; col6a3; col6a4a; col9a1a; col9a1b; col9a2; col9a3; si:ch211-62a1.3
Receptor genes: ITGA10_ITGB1; ITGA11_ITGB1; ITGA1_ITGB1; ITGA2_ITGB1; ITGA3_ITGB1; ITGA9_ITGB1; cd44a; cd44b; itgav; itgb8; sdc4

Signalling family: COLLAGEN signalling